Metabolic network rhea_SCHMA of Schistosoma mansoni (Blood fluke): one group of reactions.

- ADP + H(+) + phosphate <=> ATP + H2O [generic compartment 1]. Genes: Smp_046600 or ACT2_SCHMA

Group: Hydrolases: acting on acid anhydrides (EC 3.6)
